N(7)-methylguanine-tRNA biosynthesis in Pukyongia salina

Class: tRNA modification. Proteins placed by automatic annotation (unreviewed entries).

Member: tRNA (guanine(46)-N(7))-methyltransferase (EC 2.1.1.33). Genes: trmB (C5O00_06780, A0A2S0HXJ9)
  guanosine(46) in tRNA + S-adenosyl-L-methionine = N(7)-methylguanosine(46) in tRNA + S-adenosyl-L-homocysteine [RHEA:42708]
